Organism: Acer truncatum
Source: MapMan bin assignment (PLAZA 5.0)

Genes assigned to this bin (3):
- Atru.chr13.1066
- Atru.chr11.2630
- Atru.chr13.1072

MapMan bin: Protein homeostasis > protein quality control > mitochondrial Hsp70 chaperone system > co-chaperone (Hsp40)
Identifier: 19.1.3.2
Parent bin: Protein homeostasis > protein quality control > mitochondrial Hsp70 chaperone system
